Protein ubiquitination in Salinomyces thailandicus

Class: Protein modification. Proteins placed by automatic annotation (unreviewed entries).

Other members. Genes: B0A50_07634 (A0A4U0TLU6), B0A50_07197 (A0A4U0TMQ4), B0A50_07521 (A0A4U0TND4), B0A50_07094 (A0A4U0TNW6), B0A50_07446 (A0A4U0TPA5), B0A50_05172 (A0A4U0TX02), B0A50_04553 (A0A4U0TYU3), B0A50_03791 (A0A4U0U2Q6), B0A50_03407 (A0A4U0U4C9), B0A50_02097 (A0A4U0U7N1), B0A50_01456 (A0A4U0UAE5), B0A50_01069 (A0A4U0UBL1), B0A50_00894 (A0A4U0UCV2), B0A50_00630 (A0A4U0UEF3), B0A50_00367 (A0A4U0UF78)
